Organism: Marchantia polymorpha
Source: MapMan bin assignment (PLAZA 5.0)

Genes assigned to this bin (1):
- Mapoly0028s0145

MapMan bin: Protein modification > phosphorylation > bifunctional protein kinase and mRNA endoribonuclease (IRE)
Identifier: 18.4.12
Parent bin: Protein modification > phosphorylation
